Organism: Drosophila persimilis. Proteins placed by automatic annotation (unreviewed entries).

Sub-pathway: D-glucuronate from myo-inositol
Step 1 of 1: inositol oxygenase (EC 1.13.99.1). Genes: Dper\GL25160 (Dper_GL25160, B4GR69)
  myo-inositol + O2 = D-glucuronate + H2O + H(+) [RHEA:23696]

Pathway: myo-inositol degradation into D-glucuronate (polyol metabolism) in Drosophila persimilis.
